Glycolysis / Gluconeogenesis in unclassified Roseburia (metagenomic species pangenome msp_0371)
Subsystem of Gut microbiome atlas model msp_0371, a genome-scale metabolic model of unclassified Roseburia (metagenomic species pangenome msp_0371). It holds 19 reactions.
The model file names no subsystems; reactions are grouped by the subsystem or pathway that their identifiers have in BiGG, VMH, KEGG or MetaCyc, so a group may be only a fragment of its pathway.

reaction | equation | compartment | EC | gene rule | PMID
rxn00175: Acetate:CoA ligase (AMP-forming) | ATP + CoA + Acetate + H+ => PPi + AMP + Acetyl-CoA | cytosol | 6.2.1.1 | - | -
rxn01871: acetyl-CoA:enzyme N6-(dihydrolipoyl)lysine S-acetyltransferase | Acetyl-CoA + Dihydrolipoamide <=> CoA + S-Acetyldihydrolipoamide | cytosol | 2.3.1.12 | - | -
rxn00247: ATP:oxaloacetate carboxy-lyase (transphosphorylating) | ATP + Oxaloacetate + H+ => ADP + CO2 + Phosphoenolpyruvate | cytosol | 4.1.1.49 | - | -
rxn00148: ATP:pyruvate O2-phosphotransferase | ADP + Phosphoenolpyruvate => ATP + Pyruvate | cytosol | 2.7.1.40 | - | -
rxn00011: pyruvate:thiamin diphosphate acetaldehydetransferase | Pyruvate + TPP + H+ => CO2 + 2-Hydroxyethyl-ThPP | cytosol | 1.2.4.1, 2.2.1.6, 4.1.1.1 | - | -
rxn00499: (S)-Lactate:NAD+ oxidoreductase | NADH + Pyruvate + H+ => NAD + L-Lactate | cytosol | 1.1.1.27 | - | -
rxn13974: pyruvate:ferredoxin 2-oxidoreductase (CoA-acetylating) | CoA + Pyruvate + 2 Oxidizedferredoxin => CO2 + Acetyl-CoA + 2 H+ + 2 Reducedferredoxin | cytosol | 1.2.7.1 | - | -
rxn00459: 2-Phospho-D-glycerate hydro-lyase | 2-Phospho-D-glycerate <=> H2O + Phosphoenolpyruvate | cytosol | 4.2.1.11 | - | -
rxn00543: Ethanol:NAD+ oxidoreductase | NAD + Ethanol <=> NADH + H+ + Acetaldehyde | cytosol | 1.1.1.1, 1.1.1.71 | - | -
rxn00704: alpha-D-Glucose 1-phosphate 1,6-phosphomutase | Glucose-1-phosphate <=> D-glucose-6-phosphate | cytosol | 5.4.2.2, 5.4.2.5 | - | -
rxn01977: alpha-D-Glucose 6-phosphate ketol-isomerase | D-glucose-6-phosphate <=> beta-D-Glucose 6-phosphate | cytosol | 5.1.3.15, 5.3.1.9 | - | -
rxn02380: beta-D-Glucose 6-phosphate ketol-isomerase | beta-D-Glucose 6-phosphate <=> D-fructose-6-phosphate | cytosol | 5.3.1.9 | - | -
rxn00747: D-Glyceraldehyde-3-phosphate ketol-isomerase | Glyceraldehyde3-phosphate <=> Glycerone-phosphate | cytosol | 5.3.1.1 | - | -
rxn00781: D-Glyceraldehyde-3-phosphate:NAD+ oxidoreductase(phosphorylating) | NAD + Phosphate + Glyceraldehyde3-phosphate <=> NADH + 1,3-Bisphospho-D-glycerate | cytosol | 1.2.1.12, 1.2.1.13, 1.2.1.59 | - | -
rxn01100: ATP:3-phospho-D-glycerate 1-phosphotransferase | ADP + 1,3-Bisphospho-D-glycerate => ATP + H+ + 3-Phosphoglycerate | cytosol | 2.7.2.3 | - | -
rxn01106: 2-Phospho-D-glycerate 2,3-phosphomutase | 2-Phospho-D-glycerate <=> 3-Phosphoglycerate | cytosol | 5.4.2.1, 5.4.2.4 | - | -
rxn01171: alpha-D-Glucose 1-epimerase | D-Glucose <=> beta-D-Glucose | cytosol | 5.1.3.3 | - | -
rxn01169: ATP:D-glucose 6-phosphotransferase | ATP + beta-D-Glucose => ADP + beta-D-Glucose 6-phosphate | cytosol | 2.7.1.1, 2.7.1.2 | - | -
rxn06231: Protein-N(pai)-phosphohistidine:sugar N(pai)-phosphotransferase | D-Glucose + H+ + Protein N-pros-phosphohistidine => D-glucose-6-phosphate + Protein histidine | cytosol | 2.7.1.69 | - | -